A KEGG organism pathway
Organism: Blastomonas sp. RAC04 (Prokaryotes > Bacteria > Alphaproteobacteria > Blastomonas)
The steps and any description are KEGG's general ones. This genome's genes are matched to them by orthology.

[Reaction sequence 1]
1) D-Fructose 6-phosphate => D-Glucosamine 6-phosphate. L-Glutamine + D-Fructose 6-phosphate <=> L-Glutamate + D-Glucosamine 6-phosphate (R00768, EC 2.6.1.16). Catalysed by glutamine---fructose-6-phosphate transaminase (isomerizing): glmS (BSY18_3045), glmS (BSY18_59).
2) D-Glucosamine 6-phosphate <=> alpha-D-Glucosamine 1-phosphate. alpha-D-Glucosamine 1-phosphate <=> D-Glucosamine 6-phosphate (R02060, EC 5.4.2.10). Catalysed by phosphoglucosamine mutase: glmM (BSY18_261).
3) alpha-D-Glucosamine 1-phosphate => N-Acetyl-alpha-D-glucosamine 1-phosphate. Acetyl-CoA + alpha-D-Glucosamine 1-phosphate <=> CoA + N-Acetyl-alpha-D-glucosamine 1-phosphate (R05332, EC 2.3.1.157). Catalysed by bifunctional UDP-N-acetylglucosamine pyrophosphorylase / glucosamine-1-phosphate N-acetyltransferase: glmU (BSY18_57).
4) N-Acetyl-alpha-D-glucosamine 1-phosphate => UDP-N-acetyl-alpha-D-glucosamine. UTP + N-Acetyl-alpha-D-glucosamine 1-phosphate <=> Diphosphate + UDP-N-acetyl-alpha-D-glucosamine (R00416, EC 2.7.7.23). Catalysed by bifunctional UDP-N-acetylglucosamine pyrophosphorylase / glucosamine-1-phosphate N-acetyltransferase: glmU.
5) UDP-N-acetyl-alpha-D-glucosamine => UDP-N-acetyl-3-(1-carboxyvinyl)-D-glucosamine. Phosphoenolpyruvate + UDP-N-acetyl-alpha-D-glucosamine <=> UDP-N-acetyl-3-(1-carboxyvinyl)-D-glucosamine + Orthophosphate (R00660, EC 2.5.1.7). Catalysed by UDP-N-acetylglucosamine 1-carboxyvinyltransferase: murA (BSY18_92).
6) UDP-N-acetyl-3-(1-carboxyvinyl)-D-glucosamine => UDP-N-acetylmuramate. UDP-N-acetylmuramate + NAD+ <=> UDP-N-acetyl-3-(1-carboxyvinyl)-D-glucosamine + NADH + H+ (R03191, EC 1.3.1.98). Catalysed by UDP-N-acetylmuramate dehydrogenase: murB (BSY18_2145). Alternatively: UDP-N-acetylmuramate + NADP+ <=> UDP-N-acetyl-3-(1-carboxyvinyl)-D-glucosamine + NADPH + H+ (R03192, EC 1.3.1.98). Catalysed by UDP-N-acetylmuramate dehydrogenase: murB.

[Reaction sequence 2]
1) D-Fructose 6-phosphate <=> D-Mannose 6-phosphate. D-Mannose 6-phosphate <=> D-Fructose 6-phosphate (R00772, EC 5.3.1.8). Catalysed by mannose-6-phosphate isomerase: BSY18_3043.
2) D-Mannose 6-phosphate <=> D-Mannose 1-phosphate (R01818, EC 5.4.2.8). Catalysed by phosphomannomutase: BSY18_2959.
3) D-Mannose 1-phosphate <=> GDP-mannose. GTP + D-Mannose 1-phosphate <=> Diphosphate + GDP-mannose (R00885, EC 2.7.7.13). Catalysed by mannose-1-phosphate guanylyltransferase: BSY18_3042.

[Reaction sequence 3]
1) alpha-D-Galactose => alpha-D-Galactose 1-phosphate. ATP + alpha-D-Galactose <=> ADP + alpha-D-Galactose 1-phosphate (R01092, EC 2.7.1.6). Catalysed by galactokinase: galK (BSY18_2891).
2) alpha-D-Galactose 1-phosphate <=> UDP-alpha-D-galactose. UDP-glucose + alpha-D-Galactose 1-phosphate <=> D-Glucose 1-phosphate + UDP-alpha-D-galactose (R00955, EC 2.7.7.12). Catalysed by UDPglucose--hexose-1-phosphate uridylyltransferase: galT (BSY18_2892).

[Reaction sequence 4]
1) UDP-glucose => UDP-glucuronate. UDP-glucose + H2O + 2 NAD+ <=> UDP-glucuronate + 2 NADH + 2 H+ (R00286, EC 1.1.1.22). Catalysed by UDPglucose 6-dehydrogenase: BSY18_2957.
2) UDP-glucuronate <=> UDP-D-galacturonate (R01385, EC 5.1.3.6). Catalysed by UDP-glucuronate 4-epimerase: BSY18_937.

[Reaction sequence 5]
1) UDP-glucose <=> UDP-alpha-D-galactose (R00291, EC 5.1.3.2). Catalysed by UDP-glucose 4-epimerase: galE (BSY18_2960).
2) UDP-alpha-D-galactose <=> UDP-alpha-D-galactofuranose (R00505, EC 5.4.99.9). Catalysed by UDP-galactopyranose mutase: glf (BSY18_2899).

[Reaction sequence 6 (genes listed for only part of it)]
1) alpha-D-Glucose => alpha-D-Glucose 6-phosphate. ATP + alpha-D-Glucose <=> ADP + alpha-D-Glucose 6-phosphate (R01786, EC 2.7.1.2). Catalysed by glucokinase: glk (BSY18_2082).
2) alpha-D-Glucose 6-phosphate <=> D-Glucose 1-phosphate. Reaction R00959. No gene is listed for this step.
3) D-Glucose 1-phosphate <=> UDP-glucose. UTP + D-Glucose 1-phosphate <=> Diphosphate + UDP-glucose (R00289, EC 2.7.7.9). Catalysed by UTP--glucose-1-phosphate uridylyltransferase: galU (BSY18_2760).

[Reaction sequence 7 (genes listed for only part of it)]
1) 1,6-Anhydro-N-acetyl-beta-muramate => N-Acetylmuramic acid 6-phosphate. Reaction R12755. No gene is listed for this step.
2) N-Acetylmuramic acid 6-phosphate => N-Acetylmuramate. Reaction R11785. No gene is listed for this step.
3) N-Acetylmuramate => N-Acetylmuramic acid alpha-1-phosphate. N-Acetylmuramate + ATP <=> N-Acetylmuramic acid alpha-1-phosphate + ADP (R11024, EC 2.7.1.221). Catalysed by N-acetylmuramate 1-kinase: BSY18_1296.
4) N-Acetylmuramic acid alpha-1-phosphate => UDP-N-acetylmuramate. N-Acetylmuramic acid alpha-1-phosphate + UTP <=> UDP-N-acetylmuramate + Diphosphate (R11025, EC 2.7.7.99). Catalysed by N-acetyl-alpha-D-muramate 1-phosphate uridylyltransferase: BSY18_1295.

[Further reactions]
- UDP-N-acetyl-alpha-D-glucosamine <=> UDP-N-acetyl-D-mannosamine (R00420, EC 5.1.3.14). Catalysed by UDP-N-acetylglucosamine 2-epimerase (non-hydrolysing): BSY18_2958.
- N-Acetyl-D-glucosamine => N-Acetyl-alpha-D-glucosamine 1-phosphate. N-Acetyl-D-glucosamine + ATP <=> N-Acetyl-alpha-D-glucosamine 1-phosphate + ADP (R08968, EC 2.7.1.162, 2.7.1.-). Catalysed by N-acetylmuramate 1-kinase: BSY18_1296.
- Chitobiose => N-Acetyl-D-glucosamine. Chitobiose + H2O <=> 2 N-Acetyl-D-glucosamine (R00022, EC 3.2.1.52). Catalysed by beta-N-acetylhexosaminidase: BSY18_2114.
- alpha-D-Glucose 6-phosphate <=> beta-D-Fructose 6-phosphate (R02740, EC 5.3.1.9). Catalysed by glucose-6-phosphate isomerase: BSY18_1002.
- alpha-D-Glucose 6-phosphate <=> D-Fructose 6-phosphate (R13199, EC 5.3.1.9). Catalysed by glucose-6-phosphate isomerase: BSY18_1002.
- D-Glucose 1-phosphate => dTDP-glucose. dTTP + D-Glucose 1-phosphate <=> Diphosphate + dTDP-glucose (R02328, EC 2.7.7.24). Catalysed by glucose-1-phosphate thymidylyltransferase: rfbA (BSY18_3059).
- 1,4-beta-D-Xylan => D-Xylose. D-Xylose + 1,4-beta-D-Xylan <=> 1,4-beta-D-Xylan + H2O (R01433, EC 3.2.1.37). Catalysed by xylan 1,4-beta-xylosidase: BSY18_1341, BSY18_3307.
- UDP-L-arabinose <=> UDP-L-arabinofuranose (R09009, EC 5.4.99.9). Catalysed by UDP-galactopyranose mutase: glf.
- D-Mannose => D-Mannose 6-phosphate. Protein N(pi)-phospho-L-histidine + D-Mannose <=> Protein histidine + D-Mannose 6-phosphate (R02630, EC 2.7.1.191). Catalysed by mannose PTS system EIIA component: BSY18_1594.
- D-Fructose => D-Fructose 6-phosphate. ATP + D-Fructose <=> ADP + D-Fructose 6-phosphate (R00760, EC 2.7.1.4). Catalysed by fructokinase: BSY18_3407.

The pathway described above: Amino sugar and nucleotide sugar metabolism - Blastomonas sp. RAC04
KEGG pathway blas00520
Class: Metabolism > Glycan biosynthesis and metabolism

[Modules complete in this genome]
- UDP-Gal biosynthesis, Gal => UDP-Gal (M00554)
- UDP-GlcNAc biosynthesis, prokaryotes, Fru-6P => UDP-GlcNAc (M00909)
- UDP-MurNAc biosynthesis, Fru-6P => UDP-MurNAc (M00995)
- UDP-GlcA/GalA biosynthesis, UDP-Glc => UDP-GlcA => UDP-GalA (M00999)
- UDP-Galf biosynthesis, UDP-Glc => UDP-Galf (M01004)
- GDP-Man biosynthesis, Fru-6P => GDP-Man (M01000)
